Protein homeostasis > ubiquitin-proteasome system > ubiquitin-fold protein conjugation > UFM conjugation > UFM-ligase E3 protein
Zea mays, MapMan bin assignment (MapMan store resource 537)

Identifier: 19.2.2.6.4
Parent bin: Protein homeostasis > ubiquitin-proteasome system > ubiquitin-fold protein conjugation > UFM conjugation

Genes assigned to this bin (1):
- LOC103629212 (E3 UFM1-protein ligase 1 homolog)
